One subsystem of 1499973.35 (emmamglass/ProbioticsAndWomensHealth), a genome-scale metabolic model of Escherichia marmotae: 3 reactions and 4 genes.
The model file names no subsystems; reactions are grouped by the subsystem or pathway that their identifiers have in BiGG, VMH, KEGG or MetaCyc, so a group may be only a fragment of its pathway.
Gene identifiers with a prefix, such as ema:C1192_01295, appear to be sequence matches in KEGG and can belong to other species.

1. (R)-Prunasin beta-D-glucohydrolase, EC 3.2.1.118
   H2O + (R)-Prunasin ⇌ Mandelonitrile + ALPHA-D-GLUCOSE  (cytosol)
   Genes: ema:C1192_01295 or now:GBF35_11770 or noa:BKM31_32915

2. amygdalin beta-glucosidase, EC 3.2.1.117
   (R)-Prunasin + ALPHA-D-GLUCOSE ⇌ (R)-Amygdalin + H2O  (cytosol)
   Genes: ema:C1192_01295 or now:GBF35_11770 or noa:BKM31_32915

3. (5-Glutamyl)-peptide:amino-acid 5-glutamyltransferase, EC 2.3.2.2
   L-3-Cyanoalanine + L-Glutamate ⇌ gamma-Glutamyl-beta-cyanoalanine + H2O  (cytosol)
   Genes: ema:C1192_15130

Genes: ema:C1192_01295, now:GBF35_11770, noa:BKM31_32915, ema:C1192_15130

Subsystem: Cyanoamino acid metabolism